A KEGG organism pathway
Organism: Bradyrhizobium icense (Prokaryotes > Bacteria > Alphaproteobacteria > Bradyrhizobium)
Projected from a reference pathway through KEGG orthologs, so not all of it need apply to this organism.

Reactions:
* 3-Hydroxy-9,10-secoandrosta-1,3,5(10)-triene-9,17-dione => 3,4-Dihydroxy-9,10-secoandrosta-1,3,5(10)-triene-9,17-dione. 3-Hydroxy-9,10-secoandrosta-1,3,5(10)-triene-9,17-dione + Reduced FMN + Oxygen <=> 3,4-Dihydroxy-9,10-secoandrosta-1,3,5(10)-triene-9,17-dione + FMN + H2O (R09819, EC 1.14.14.12). Catalysed by 3-hydroxy-9,10-secoandrosta-1,3,5(10)-triene-9,17-dione monooxygenase: LMTR13_10345.
* 3-[(3aS,4S,5R,7aS)-5-Hydroxy-7a-methyl-1-oxooctahydro-1H-inden-4-yl]-3-oxopropanoyl-CoA => Acetyl-CoA + (3aS,4S,5R,7aS)-5-Hydroxy-7a-methyl-1-oxooctahydro-1H-indene-4-carboxyl-CoA. 3-[(3aS,4S,5R,7aS)-5-Hydroxy-7a-methyl-1-oxooctahydro-1H-inden-4-yl]-3-oxopropanoyl-CoA + CoA <=> (3aS,4S,5R,7aS)-5-Hydroxy-7a-methyl-1-oxooctahydro-1H-indene-4-carboxyl-CoA + Acetyl-CoA (R13479, EC 2.3.1.16). Catalysed by acetyl-CoA acyltransferase: LMTR13_25490, LMTR13_30190, LMTR13_30555, LMTR13_35655.
* 9-Carboxy-6-methyl-3,7-dioxononanoyl-CoA => Acetyl-CoA + 7-Carboxy-4-methyl-5-oxoheptanoyl-CoA. 9-Carboxy-6-methyl-3,7-dioxononanoyl-CoA + CoA <=> 7-Carboxy-4-methyl-5-oxoheptanoyl-CoA + Acetyl-CoA (R13483, EC 2.3.1.16). Catalysed by acetyl-CoA acyltransferase: LMTR13_25490, LMTR13_30190, LMTR13_30555, LMTR13_35655.
* (2E)-7-Carboxy-4-methyl-5-oxohept-2-enoyl-CoA => 7-Carboxy-3-hydroxy-4-methyl-5-oxoheptanoyl-CoA. (2E)-7-Carboxy-4-methyl-5-oxohept-2-enoyl-CoA + H2O <=> 7-Carboxy-3-hydroxy-4-methyl-5-oxoheptanoyl-CoA (R13485, EC 4.2.1.-). Catalysed by enoyl-CoA hydratase: LMTR13_05495.
* (25R)-3-Oxocholest-4-en-26-oyl-CoA <=> (25S)-3-Oxocholest-4-en-26-oyl-CoA (R13462, EC 5.1.99.4). Catalysed by alpha-methylacyl-CoA racemase: LMTR13_37150.
* 3,24-Dioxocholest-4-en-26-oyl-CoA => Propanoyl-CoA + 3-Oxochol-4-en-24-oyl-CoA. 3,24-Dioxocholest-4-en-26-oyl-CoA + CoA <=> 3-Oxochol-4-en-24-oyl-CoA + Propanoyl-CoA (R13467, EC 2.3.1.16). Catalysed by acetyl-CoA acyltransferase: LMTR13_25490, LMTR13_30190, LMTR13_30555, LMTR13_35655.
* 3,22-Dioxochol-4-en-24-oyl-CoA => Acetyl-CoA + 3-Oxopregnene-20-carboxyl-CoA. 3,22-Dioxochol-4-en-24-oyl-CoA + CoA <=> 3-Oxopregnene-20-carboxyl-CoA + Acetyl-CoA (R13471, EC 2.3.1.16). Catalysed by acetyl-CoA acyltransferase: LMTR13_25490, LMTR13_30190, LMTR13_30555, LMTR13_35655.

The pathway described above: Steroid degradation - Bradyrhizobium icense
KEGG pathway bic00984
Class: Metabolism > Xenobiotics biodegradation and metabolism
